Pathway: Vancomycin resistance - Cupriavidus basilensis
KEGG pathway cbw01502
Organism: Cupriavidus basilensis (Prokaryotes > Bacteria > Betaproteobacteria > Cupriavidus)
Genes are placed on KEGG's reference pathway by orthology. The organism may not use every step.
Class: Human Diseases > Drug resistance: antimicrobial

Genes:
  RR42_m3678: D-alanine--D-alanine ligase [K01921; EC 6.3.2.4]
  RR42_m2435: Alanine racemase, catabolic [K01775; EC 5.1.1.1]
  RR42_m3684: UDP-N-acetylmuramoylalanyl-D-glutamyl-2,6-diaminopimelate--D-alanyl-D-alanine ligase [K01929; EC 6.3.2.10]
  RR42_m3683: Phospho-N-acetylmuramoyl-pentapeptide-transferase [K01000; EC 2.7.8.13]
  RR42_m3680: UDP-N-acetylglucosamine--N-acetylmuramyl-(pentapeptide) pyrophosphoryl-undecaprenol N-acetylglucosamine transferase [K02563; EC 2.4.1.227]
